A KEGG organism pathway
Organism: Wujia chipingensis (Prokaryotes > Bacteria > Clostridia > Wujia)
Genes are placed on KEGG's reference pathway by orthology. The organism may not use every step.

Reactions:
4-Hydroxy-2-oxopentanoate => Acetaldehyde. Acetaldehyde + Pyruvate <=> 4-Hydroxy-2-oxopentanoate (R00750, EC 4.1.3.39). Catalysed by 4-hydroxy 2-oxovalerate aldolase: H9Q76_01100, H9Q76_07000.
Phenylacetic acid => Phenylacetyl-CoA. ATP + Phenylacetic acid + CoA <=> AMP + Diphosphate + Phenylacetyl-CoA (R02539, EC 6.2.1.30). Catalysed by phenylacetate-CoA ligase: H9Q76_13580.
(3S)-3-Hydroxyadipyl-CoA => 3-Oxoadipyl-CoA. (3S)-3-Hydroxyadipyl-CoA + NAD+ <=> 3-Oxoadipyl-CoA + NADH + H+ (R06941, EC 1.1.1.157). Catalysed by 3-hydroxybutyryl-CoA dehydrogenase: H9Q76_05240.
Phenylpyruvate <=> L-Phenylalanine. L-Phenylalanine + 2-Oxoglutarate <=> Phenylpyruvate + L-Glutamate (R00694, EC 2.6.1.1, 2.6.1.9). Catalysed by histidinol-phosphate aminotransferase: H9Q76_05415; aspartate aminotransferase: H9Q76_00125.

Name of this pathway: Phenylalanine metabolism - Wujia chipingensis
KEGG pathway wcp00360
Class: Metabolism > Amino acid metabolism
